Organism: Schrenkiella parvula
Source: MapMan bin assignment (PLAZA 5.0)

Component ND5/NQO12 (1):
Sp3g25940

Component ND6/NQO10 (1):
Sp3g25610

MapMan bin: Cellular respiration > oxidative phosphorylation > NADH dehydrogenase complex > module P (proton translocation)
Identifier: 2.4.1.3
Parent bin: Cellular respiration > oxidative phosphorylation > NADH dehydrogenase complex
Child terms with annotated genes: Cellular respiration > oxidative phosphorylation > NADH dehydrogenase complex > module P (proton translocation) > component ND5/NQO12 (1); Cellular respiration > oxidative phosphorylation > NADH dehydrogenase complex > module P (proton translocation) > component ND6/NQO10 (1)
